1-deoxy-D-xylulose 5-phosphate biosynthesis in Thermodesulforhabdus norvegica

Class: Metabolic intermediate biosynthesis. Proteins placed by automatic annotation (unreviewed entries).

Sub-pathway: 1-deoxy-D-xylulose 5-phosphate from D-glyceraldehyde 3-phosphate and pyruvate
Step 1 of 1: 1-deoxy-D-xylulose-5-phosphate synthase (EC 2.2.1.7). Genes: dxs (SAMN05660836_01302, A0A1I4TA18)
  D-glyceraldehyde 3-phosphate + pyruvate + H(+) = 1-deoxy-D-xylulose 5-phosphate + CO2 [RHEA:12605]
